MapMan bin: Chromatin organisation > post-translational histone modification > histone phosphorylation
Species: Physcomitrium patens
Database: MapMan bin assignment (PLAZA 5.0)
Identifier: 12.3.5
Parent bin: Chromatin organisation > post-translational histone modification
Child terms with annotated genes: Chromatin organisation > post-translational histone modification > histone phosphorylation > protein kinase (AURORA) (2); Chromatin organisation > post-translational histone modification > histone phosphorylation > protein kinase (MLK) (10); Chromatin organisation > post-translational histone modification > histone phosphorylation > protein kinase (Haspin) (1)

Chromatin organisation > post-translational histone modification > histone phosphorylation > protein kinase (AURORA) (2):
LOC112276818 LOC112294444

Chromatin organisation > post-translational histone modification > histone phosphorylation > protein kinase (MLK) (10):
- LOC112287107 (casein kinase 1-like protein HD16)
- LOC112292618 (casein kinase 1-like protein HD16)
- Pp3c14_20
- Pp3c19_10
- Pp3c19_23120
- Pp3c23_130
- Pp3c3_30
- Pp3c4_32410
- Pp3c6_30070
- Pp3s421_40

Chromatin organisation > post-translational histone modification > histone phosphorylation > protein kinase (Haspin) (1):
- LOC112282065 (uncharacterized LOC112282065)
